Organism: Roseitalea porphyridii. Proteins placed by automatic annotation (unreviewed entries).

Sub-pathway: glycolate from 2-phosphoglycolate
Step 1 of 1: phosphoglycolate phosphatase (EC 3.1.3.18). Genes: E0E05_10790 (A0A4P6V1M3)
  2-phosphoglycolate + H2O = glycolate + phosphate [RHEA:14369]

Pathway: glycolate biosynthesis (organic acid metabolism) in Roseitalea porphyridii.
